Nucleotide Metabolism in Oceanobacillus iheyensis HTE831
Subsystem of EMBL GEMs Oceanobacillus iheyensis HTE831, a genome-scale metabolic model of Oceanobacillus iheyensis HTE831. It holds 4 reactions and 4 genes.
The model file names no subsystems; reactions are grouped by the subsystem or pathway that their identifiers have in BiGG, VMH, KEGG or MetaCyc, so a group may be only a fragment of its pathway.

- AMP + Inorganic triphosphate ⇌ ADP + Diphosphate in the cytosol. Adenylate kinase (Inorganic triphosphate) (EC 2.7.4.3), encoded by WP_011064543.1.
- CMP + H+ + H2O → Ammonium + UMP in the cytosol. CMP deaminase (EC 3.5.4.12), encoded by WP_011066377.1.
- ATP + Ammonium + UTP → ADP + CTP + 2 H+ + Phosphate in the cytosol. CTP synthase  NH3 (EC 6.3.4.2), encoded by WP_011067403.1.
- H+ + H2O + 5-Methylcytosine ⇌ Ammonium + Thymine in the cytosol. 5-Methylcytosine aminohydrolase (EC 3.5.4.1), encoded by WP_011064428.1.